Organism: Lupinus albus
Source: MapMan bin assignment (PLAZA 5.0)

Genes assigned to this bin (4):
Lalb_Chr01g0003011, Lalb_Chr08g0245721, Lalb_Chr10g0095391, Lalb_Chr11g0062471

MapMan bin: Photosynthesis > photophosphorylation > cytochrome b6/f complex > component PetM/VII
Identifier: 1.1.2.7
Parent bin: Photosynthesis > photophosphorylation > cytochrome b6/f complex
